One subsystem of AGORA2 Ochrobactrum intermedium LMG 3301, a genome-scale metabolic model of Ochrobactrum intermedium LMG 3301, version 2.01: 28 reactions and 24 genes.
Reactions are grouped by the subsystem they have in other AGORA2 strains.

- ATP + Cobinamide + H+ <=> Adenosyl cobinamide + triphosphate(5-) in the cytoplasm. Cobinamide adenyltransferase (EC 2.5.1.17), encoded by g.2725.peg.405.
- adenosyl-cobyric acid + 1-Aminopropan-2-ol <=> Adenosyl cobinamide + H2O in the cytoplasm. adenosylcobinamide amidohydrolase (EC 3.5.1.90), encoded by g.2725.peg.3052.
- Adenosyl cobinamide + ATP => Adenosyl cobinamide phosphate + ADP + H+ in the cytoplasm. Adenosyl cobinamide kinase (EC 2.7.1.156), encoded by g.2725.peg.985.
- Adenosyl cobinamide phosphate + GTP + H+ => Adenosine-GDP-cobinamide + Diphosphate in the cytoplasm. Adenosyl cobinamide phosphate guanyltransferase (EC 2.7.1.156), encoded by 641118.3.peg.1469.
- Adenosine-GDP-cobinamide + N1-(alpha-D-ribosyl)-5,6-dimethylbenzimidazole => Adenosylcobalamin + GMP + H+ in the cytoplasm. Adenosylcobalamin 5-phosphate synthase (EC 3.1.3.73), encoded by 641118.3.peg.999.
- Adenosyl cobinamide + GTP => Adenosyl cobinamide phosphate + GDP + H+ in the cytoplasm. Adenosyl cobinamide kinase (GTP) (EC 2.7.1.156), encoded by g.2725.peg.985.
- ATP + Co2+ + H2O + Hydrogenobyrinate a,c diamide => ADP + Cob(II)yrinate a,c diamide + 3 H+ + phosphate in the cytoplasm. cobaltochelatase (EC 6.6.1.2), encoded by 641118.3.peg.1468 or 641118.3.peg.2392 or 641118.3.peg.2393.
- 2 Cob(II)yrinate a,c diamide + NADH => 2 Cob(I)yrinate a,c diamide + H+ + NAD+ in the cytoplasm. cob(II)yrinic acid a,c-diamide reductase (EC 1.16.8.1), encoded by 641118.3.peg.1466 or 641118.3.peg.2294.
- ATP + Cob(I)yrinate a,c diamide + H+ => Adenosyl cobyrinate diamide + triphosphate(5-) in the cytoplasm. cob(I)yrinic acid a,c-diamide adenosyltransferase (EC 2.5.1.17), encoded by 641118.3.peg.1466 or 641118.3.peg.2294.
- Adenosyl cobyrinate diamide + 4 ATP + 4 L-glutamine + 4 H2O => adenosyl-cobyric acid + 4 ADP + 4 L-glutamate + 4 H+ + 4 phosphate in the cytoplasm. adenosylcobyric acid synthase (glutamine-hydrolysing) (EC 6.3.5.10), encoded by 641118.3.peg.1472.
- adenosyl-cobyric acid + 1-Aminopropan-2-ol + ATP => Adenosyl cobinamide + ADP + H+ + phosphate in the cytoplasm. adenosylcobinamide-phosphate synthase (EC 6.3.1.10), encoded by g.2725.peg.802.
- adenosyl-cobyric acid + D-1-Aminopropan-2-ol O-phosphate + ATP => Adenosyl cobinamide phosphate + ADP + H+ + phosphate in the cytoplasm. adenosylcobinamide-phosphate synthase (EC 6.3.1.10), encoded by 641118.3.peg.1456.
- S-Adenosyl-L-methionine + cobalt-precorrin 2 => S-Adenosyl-L-homocysteine + cobalt-precorrin 3 + H+ in the cytoplasm. precorrin-2 C20-methyltransferase (EC 2.1.1.130), encoded by g.2725.peg.359.
- S-Adenosyl-L-methionine + Precorrin 1 <=> S-Adenosyl-L-homocysteine + dihydrosirohydrochlorin in the cytoplasm. S adenosyl L methionine precorrin 1 C methyltransferase, encoded by g.2725.peg.516 or g.2725.peg.1713.
- S-Adenosyl-L-methionine + Uroporphyrinogen III <=> S-Adenosyl-L-homocysteine + H+ + Precorrin 1 in the cytoplasm. S adenosyl L methionine uroporphyrinogen III C methyltransferase, encoded by g.2725.peg.1713 or g.2725.peg.516.
- S-Adenosyl-L-methionine + dihydrosirohydrochlorin => S-Adenosyl-L-homocysteine + H+ + Precorrin 3 A in the cytoplasm. precorrin-2 C20-methyltransferase (EC 2.1.1.130), encoded by g.2725.peg.359.
- H+ + 0.5 O2 + Precorrin 3 A => Precorrin 3B in the cytoplasm. Cobalamin biosynthesis protein CobG (EC 1.14.13.83), encoded by g.2725.peg.37.
- S-Adenosyl-L-methionine + Precorrin 3B => S-Adenosyl-L-homocysteine + 3 H+ + Precorrin 4 in the cytoplasm. precorrin-3B C17-methyltransferase (EC 2.1.1.131), encoded by g.2725.peg.380.
- S-Adenosyl-L-methionine + Precorrin 4 => S-Adenosyl-L-homocysteine + H+ + Precorrin 5 in the cytoplasm. precorrin-4 C11-methyltransferase (EC 2.1.1.133), encoded by g.2725.peg.214.
- dihydrosirohydrochlorin + NAD+ => H+ + NADH + sirohydrochlorin in the cytoplasm. sirohydrochlorin dehydrogenase (NAD) (EC 1.3.1.76, 2.1.1.107), no gene assigned.
- Fe2+ + sirohydrochlorin => 3 H+ + Siroheme in the cytoplasm. sirohydrochlorin ferrochelatase (EC 2.1.1.107, 1.3.1.76, 4.99.1.4), encoded by g.2725.peg.1713.
- S-Adenosyl-L-methionine + cobalt-precorrin 3 => S-Adenosyl-L-homocysteine + cobalt-precorrin 4 in the cytoplasm. precorrin-3B C17-methyltransferase (EC 2.1.1.131), encoded by g.2725.peg.380.
- S-Adenosyl-L-methionine + cobalt-precorrin 4 => S-Adenosyl-L-homocysteine + cobalt-precorrin 5 + H+ in the cytoplasm. precorrin-4 C11-methyltransferase (EC 2.1.1.133), encoded by g.2725.peg.214.
- cobalt-precorrin 8 <=> Cobyrinate in the cytoplasm. precorrin-8X methylmutase (EC 5.4.1.2), encoded by 641118.3.peg.1449.
- 2 S-Adenosyl-L-methionine + Coproporphyrinogen III => 2 CO2 + 2 5-Deoxyadenosine + 2 L-methionine + Protoporphyrinogen IX in the cytoplasm. Oxygen Independent coproporphyrinogen-III oxidase (EC 1.3.99.22), encoded by g.2725.peg.4064.
- H+ + Precorrin 8 => Hydrogenobyrinate in the cytoplasm. precorrin-8X methylmutase (EC 5.4.1.2), encoded by g.2725.peg.321 or g.2725.peg.4285.
- N1-(5-Phospho-alpha-D-ribosyl)-5,6-dimethylbenzimidazole + H2O => phosphate + N1-(alpha-D-ribosyl)-5,6-dimethylbenzimidazole in the cytoplasm. alpha-ribazole 5-phosphate phosphatase (EC 3.1.3.-), no gene assigned.
- H+ + L-Threonine O-3-phosphate => D-1-Aminopropan-2-ol O-phosphate + CO2 in the cytoplasm. threonine-phosphate decarboxylase (EC 4.1.1.81), encoded by g.2725.peg.920.

Genes: 641118.3.peg.1469, g.2725.peg.3052, g.2725.peg.802, 641118.3.peg.1456, 641118.3.peg.1472, g.2725.peg.985, 641118.3.peg.999, g.2725.peg.405, 641118.3.peg.1468, 641118.3.peg.2392, 641118.3.peg.2393, g.2725.peg.359, g.2725.peg.380, g.2725.peg.214, 641118.3.peg.1449, g.2725.peg.4064, 641118.3.peg.1466, 641118.3.peg.2294, g.2725.peg.516, g.2725.peg.1713, g.2725.peg.321, g.2725.peg.4285, g.2725.peg.37, g.2725.peg.920

Subsystem: Vitamin B12 metabolism